Organism: Lawsonibacter asaccharolyticus OA10, genome GCF_022453915.1 (Clostridia); 4 of 37 orthologous groups of one pathway present.

- SctL, Flagellar biosynthesis/Type III secretion system stator protein FliH/YscL/OrgB/HrpE, SctL family (COG1317): L9O85_RS03805 (WP_108979522.1, 265 aa)
- SctN, Flagellar biosynthesis/Type III secretion system ATPase FliI/YscN/InvC/EscN, SctN family (COG1157): L9O85_RS03810 (WP_050625248.1, 433 aa)
- SctQ, Flagellar biosynthesis/Type III secretion system protein FliN/YscQ/SpaO/HrcQ, SctQ family (COG1886): L9O85_RS03860 (WP_050625239.1, 441 aa)
- YlqH, Type III secretion system substrate exporter, FlhB-like (COG2257): L9O85_RS03755 (WP_050625258.1, 115 aa)
Not found in this genome: FlgN (COG3418), MltE (COG0741), LcrH (COG6021), LcrQ (COG6030), SctA (COG6009), SctB (COG6010), SctD (COG6011), SctE (COG5613), SctF (COG6012), SctG (COG3126), SctI (COG6013), SctJ (COG4669), SctK (COG6014), SctO (COG6015), SctP (COG6016), SctR (COG4790), SctS (COG4794), SctT (COG4791), SctU (COG4792), SctV (COG4789), SctW (COG6017), SycN (COG6023), TyeA (COG6024), YopE (COG6025), YopH (COG5599), YopM (COG4886), YopP (COG6026), YopR (COG6028), YopT (COG6029), YscB (COG6020), YscE (COG6019), YscG (COG6018), YscX (COG6022)

Pathway or system: Type III secretion system.
